Carbohydrate metabolism > gluconeogenesis
Capsicum annuum, MapMan bin assignment (PLAZA 5.0)

Identifier: 3.10
Parent bin: Carbohydrate metabolism
Child terms with annotated genes: Carbohydrate metabolism > gluconeogenesis > phosphoenolpyruvate carboxykinase (2); Carbohydrate metabolism > gluconeogenesis > pyruvate orthophosphate dikinase activity (2); Carbohydrate metabolism > gluconeogenesis > cytosolic fructose-1,6-bisphosphatase (2)

Carbohydrate metabolism > gluconeogenesis > phosphoenolpyruvate carboxykinase (2):
- CAN.G437.1
- CAN.G723.30

Carbohydrate metabolism > gluconeogenesis > pyruvate orthophosphate dikinase activity (2):
CAN.G105.1, CAN.G889.10

Carbohydrate metabolism > gluconeogenesis > cytosolic fructose-1,6-bisphosphatase (2):
- CAN.G89.14
- CAN.G268.9
